A KEGG organism pathway
Organism: Rhynchophorus ferrugineus (red palm weevil) (Eukaryotes > Animals > Insects > Coleoptera)
Projected from a reference pathway through KEGG orthologs, so not all of it need apply to this organism.

Reaction sequence 1:
1. Glycine => 5-Aminolevulinate. Succinyl-CoA + Glycine <=> 5-Aminolevulinate + CoA + CO2 (R00830, EC 2.3.1.37). Catalysed by 5-aminolevulinate synthase: Alas (143197417).
2. 5-Aminolevulinate => Porphobilinogen. 2 5-Aminolevulinate <=> Porphobilinogen + 2 H2O (R00036, EC 4.2.1.24). Catalysed by porphobilinogen synthase: Pbgs (143203664).
3. Porphobilinogen => Hydroxymethylbilane. 4 Porphobilinogen + H2O <=> Hydroxymethylbilane + 4 Ammonia (R00084, EC 2.5.1.61). Catalysed by hydroxymethylbilane synthase: l(3)02640 (143192335).
4. Hydroxymethylbilane => Uroporphyrinogen III. Hydroxymethylbilane <=> Uroporphyrinogen III + H2O (R03165, EC 4.2.1.75). Catalysed by uroporphyrinogen-III synthase: 143205243.
5. Uroporphyrinogen III => Coproporphyrinogen III. Uroporphyrinogen III <=> Coproporphyrinogen III + 4 CO2 (R03197, EC 4.1.1.37). Catalysed by uroporphyrinogen decarboxylase: Urod (143202780).
6. Coproporphyrinogen III => Protoporphyrinogen IX. Coproporphyrinogen III + Oxygen <=> Protoporphyrinogen IX + 2 CO2 + 2 H2O (R03220, EC 1.3.3.3). Catalysed by coproporphyrinogen III oxidase: Coprox (143195505).
7. Protoporphyrinogen IX => Protoporphyrin. Protoporphyrinogen IX + 3 Oxygen <=> Protoporphyrin + 3 Hydrogen peroxide (R03222, EC 1.3.3.4). Catalysed by protoporphyrinogen/coproporphyrinogen III oxidase: Ppox (143195471).
8. Protoporphyrin => Heme. Protoporphyrin + Fe2+ <=> Heme + 2 H+ (R00310, EC 4.98.1.1). Catalysed by protoporphyrin/coproporphyrin ferrochelatase: FeCH (143196864).

Reaction sequence 2 (genes listed for only part of it):
1. L-Glutamyl-tRNA(Glu) => (S)-4-Amino-5-oxopentanoate. Reaction R04109. No gene is listed for this step.
2. (S)-4-Amino-5-oxopentanoate => 5-Aminolevulinate. Reaction R02272. No gene is listed for this step.
3. 5-Aminolevulinate => Porphobilinogen. Reaction R00036 (Pbgs), as in step 2 of reaction sequence 1.
4. Porphobilinogen => Hydroxymethylbilane. Reaction R00084 (l(3)02640), as in step 3 of reaction sequence 1.
5. Hydroxymethylbilane => Uroporphyrinogen III. Reaction R03165 (143205243), as in step 4 of reaction sequence 1.
6. Uroporphyrinogen III => Coproporphyrinogen III. Reaction R03197 (Urod), as in step 5 of reaction sequence 1.
7. Coproporphyrinogen III => Coproporphyrin III. Coproporphyrinogen III + 3 Oxygen <=> Coproporphyrin III + 3 Hydrogen peroxide (R04178, EC 1.3.3.15). Catalysed by protoporphyrinogen/coproporphyrinogen III oxidase: Ppox.
8. Coproporphyrin III => Fe-coproporphyrin III. Fe-coproporphyrin III + 2 H+ <=> Coproporphyrin III + Fe2+ (R11329, EC 4.99.1.9). Catalysed by protoporphyrin/coproporphyrin ferrochelatase: FeCH.
9. Fe-coproporphyrin III => Heme. Reaction R11522. No gene is listed for this step.

Further reactions:
* L-Glutamate => L-Glutamyl-tRNA(Glu). tRNA(Glu) + L-Glutamate + ATP <=> L-Glutamyl-tRNA(Glu) + Diphosphate + AMP (R05578, EC 6.1.1.17). Catalysed by glutamyl-tRNA synthetase: GluRS-m (143202121); bifunctional glutamyl/prolyl-tRNA synthetase: GluProRS (143201303).
* Cob(II)yrinate a,c diamide => Adenosyl cobyrinate a,c diamide. 2 ATP + 2 Cob(II)yrinate a,c diamide + [Reduced NADPH---hemoprotein reductase] <=> 2 Triphosphate + 2 Adenosyl cobyrinate a,c diamide + [Oxidized NADPH---hemoprotein reductase] (R12184, EC 2.5.1.17). Catalysed by cob(I)alamin adenosyltransferase: 143190968.
* Cob(I)yrinate a,c diamide => Adenosyl cobyrinate a,c diamide. Cob(I)yrinate a,c diamide + ATP <=> Adenosyl cobyrinate a,c diamide + Triphosphate (R05220, EC 2.5.1.17). Catalysed by cob(I)alamin adenosyltransferase: 143190968.
* Uroporphyrinogen I => Coproporphyrinogen I. Uroporphyrinogen I <=> Coproporphyrinogen I + 4 CO2 (R04972, EC 4.1.1.37). Catalysed by uroporphyrinogen decarboxylase: Urod.
* Fe2+ => Fe3+. Oxygen + 4 Fe2+ + 4 H+ <=> 4 Fe3+ + 2 H2O (R00078, EC 1.16.3.1). Catalysed by ferritin heavy chain: 143192648; frataxin: fh (143191150).
* Bilirubin => Bilirubin beta-diglucuronide. 2 UDP-glucuronate + Bilirubin <=> 2 UDP + Bilirubin beta-diglucuronide (R02389, EC 2.4.1.17). Catalysed by glucuronosyltransferase: 143204687.
* Heme => Cytochrome c. Cytochrome c <=> Apocytochrome c + Heme (R02480, EC 4.4.1.17). Catalysed by cytochrome c heme-lyase: Cchl (143200085).
* Heme => Heme O. Heme + H2O + trans,trans-Farnesyl diphosphate <=> Heme O + Diphosphate (R07411, EC 2.5.1.141). Catalysed by heme o synthase: Cox10 (143191907).
* Heme O => Heme A. Heme O + H2O + 2 Acceptor <=> Heme A + 2 Reduced acceptor (R07412, EC 1.17.99.9). Catalysed by heme a synthase: 143195077.
* Cob(I)alamin => Cobamide coenzyme. ATP + Cob(I)alamin <=> Triphosphate + Cobamide coenzyme (R01492, EC 2.5.1.17). Catalysed by cob(I)alamin adenosyltransferase: 143190968.
* Cobinamide => Adenosyl cobinamide. ATP + Cobinamide <=> Triphosphate + Adenosyl cobinamide (R07268, EC 2.5.1.17). Catalysed by cob(I)alamin adenosyltransferase: 143190968.

Name of this pathway: Porphyrin metabolism - Rhynchophorus ferrugineus (red palm weevil)
KEGG pathway rfg00860
Class: Metabolism > Metabolism of cofactors and vitamins

Modules complete in this genome:
* Heme biosynthesis, animals and fungi, glycine => heme (M00868)
